A KEGG organism pathway
Organism: Harpia harpyja (harpy eagle) (Eukaryotes > Animals > Birds > Accipitriformes)
Derived from the reference map by orthology, which does not show that the pathway is active here.
Only part of this genome's gene assignments is listed here.

Reactions
  1-Methylxanthine => 1-Methyluric acid. 1-Methylxanthine + H2O + Oxygen <=> 1-Methyluric acid + Hydrogen peroxide (R07942, EC 1.17.3.2). Catalysed by xanthine dehydrogenase/oxidase: XDH (128150532).
  1,3,7-Trimethyluric acid => 3,6,8-Trimethylallantoin. 1,3,7-Trimethyluric acid + Oxygen + 2 H2O <=> 3,6,8-Trimethylallantoin + CO2 + Hydrogen peroxide (R07981, EC 1.7.3.3). Catalysed by urate oxidase: 128147769.
  1,7-Dimethylxanthine => 1,7-Dimethyluric acid. 1,7-Dimethylxanthine + Oxygen + H2O <=> 1,7-Dimethyluric acid + Hydrogen peroxide (R07977, EC 1.17.3.2). Catalysed by xanthine dehydrogenase/oxidase: XDH.
  Theobromine => 3,7-Dimethyluric acid. Theobromine + H2O + Oxygen <=> 3,7-Dimethyluric acid + Hydrogen peroxide (R07978, EC 1.17.3.2). Catalysed by xanthine dehydrogenase/oxidase: XDH.
  7-Methylxanthine => 7-Methyluric acid. 7-Methylxanthine + Oxygen + H2O <=> 7-Methyluric acid + Hydrogen peroxide (R07979, EC 1.17.3.2). Catalysed by xanthine dehydrogenase/oxidase: XDH.

This pathway is Caffeine metabolism - Harpia harpyja (harpy eagle).
KEGG pathway hhar00232
Class: Metabolism > Biosynthesis of other secondary metabolites
